Cysteine biosynthesis in Acidilutibacter cellobiosedens JN-28

Genome GCF_004103715.1 (Tissierellia); 2 of 8 orthologous groups present.

- CysE, Serine acetyltransferase (COG1045; EC 2.3.1.30): EQM13_RS03065 (WP_128751924.1, 194 aa)
- CysK, Cysteine synthase (COG0031; EC 2.5.1.47): EQM13_RS10955 (WP_128752683.1, 472 aa), EQM13_RS12425 (WP_320053069.1, 260 aa), EQM13_RS13900 (WP_128753016.1, 305 aa)
Not found in this genome: CysN (COG2895), MET3 (COG2046), CysC (COG0529), CysH (COG0175), CysJ (COG0369), CysI (COG0155)
